# Cell cycle organisation > mitosis and meiosis > metaphase to anaphase transition > Anaphase-Promoting Complex/Cyclosome (APC/C)-dependent ubiquitination

Organism: Pisum sativum
Source: MapMan bin assignment (PLAZA 5.0)

Cell cycle organisation > mitosis and meiosis > metaphase to anaphase transition > Anaphase-Promoting Complex/Cyclosome (APC/C)-dependent ubiquitination > APC/C E3 ubiquitin protein ligase complex (10):
Psat1g063480, Psat1g187960, Psat2g017120, Psat2g017160, Psat2g032000, Psat4g094240, Psat4g140160, Psat4g146120, Psat7g109640, Psat7g160080

Cell cycle organisation > mitosis and meiosis > metaphase to anaphase transition > Anaphase-Promoting Complex/Cyclosome (APC/C)-dependent ubiquitination > E2 ubiquitin-conjugating protein (5):
Psat0s3604g0080, Psat1g055360, Psat5g280120, Psat6g185400, Psat7g179720

Cell cycle organisation > mitosis and meiosis > metaphase to anaphase transition > Anaphase-Promoting Complex/Cyclosome (APC/C)-dependent ubiquitination > activator protein (FZR) (2):
Psat5g123080 Psat0s3705g0040

Cell cycle organisation > mitosis and meiosis > metaphase to anaphase transition > Anaphase-Promoting Complex/Cyclosome (APC/C)-dependent ubiquitination > activator protein (CDC20) (1):
- Psat2g187960

Cell cycle organisation > mitosis and meiosis > metaphase to anaphase transition > Anaphase-Promoting Complex/Cyclosome (APC/C)-dependent ubiquitination > regulatory protein (OSD1/UVI4) (1):
- Psat3g070200

Identifier: 13.3.3.1
Parent bin: Cell cycle organisation > mitosis and meiosis > metaphase to anaphase transition
Child terms with annotated genes: Cell cycle organisation > mitosis and meiosis > metaphase to anaphase transition > Anaphase-Promoting Complex/Cyclosome (APC/C)-dependent ubiquitination > APC/C E3 ubiquitin protein ligase complex (10); Cell cycle organisation > mitosis and meiosis > metaphase to anaphase transition > Anaphase-Promoting Complex/Cyclosome (APC/C)-dependent ubiquitination > E2 ubiquitin-conjugating protein (5); Cell cycle organisation > mitosis and meiosis > metaphase to anaphase transition > Anaphase-Promoting Complex/Cyclosome (APC/C)-dependent ubiquitination > activator protein (FZR) (2); Cell cycle organisation > mitosis and meiosis > metaphase to anaphase transition > Anaphase-Promoting Complex/Cyclosome (APC/C)-dependent ubiquitination > activator protein (CDC20) (1); Cell cycle organisation > mitosis and meiosis > metaphase to anaphase transition > Anaphase-Promoting Complex/Cyclosome (APC/C)-dependent ubiquitination > regulatory protein (OSD1/UVI4) (1)
